Pathway: Peptidoglycan biosynthesis - Pandoraea commovens
KEGG pathway pcom00550
Organism: Pandoraea commovens (Prokaryotes > Bacteria > Betaproteobacteria > Pandoraea)
Genes are placed on KEGG's reference pathway by orthology. The organism may not use every step.
Class: Metabolism > Glycan biosynthesis and metabolism

Peptidoglycan is a macromolecule made of long aminosugar strands cross-linked by short peptides. It forms the cell wall in bacteria surrounding the cytoplasmic membrane. The glycan strands are typically comprised of repeating N-acetylglucosamine (GlcNAc) and N-acetylmuramic acid (MurNAc) disaccharides. Each MurNAc is linked to a peptide of three to five amino acid residues. Disaccharide subunits are first assembled on the cytoplasmic side of the bacterial membrane on a polyisoprenoid anchor (lipid I and II). Polymerization of disaccharide subunits by transglycosylases and cross-linking of glycan strands by transpeptidases occur on the other side of the membrane. Bacterial cell wall biosynthesis inhibitors form a major class of antibiotics.

## Reactions
UDP-N-acetyl-alpha-D-glucosamine => UDP-N-acetyl-3-(1-carboxyvinyl)-D-glucosamine. Phosphoenolpyruvate + UDP-N-acetyl-alpha-D-glucosamine <=> UDP-N-acetyl-3-(1-carboxyvinyl)-D-glucosamine + Orthophosphate (R00660, EC 2.5.1.7). Catalysed by UDP-N-acetylglucosamine 1-carboxyvinyltransferase: NTU39_22600, murA (NTU39_24745).
UDP-N-acetyl-3-(1-carboxyvinyl)-D-glucosamine => UDP-N-acetylmuramate. UDP-N-acetylmuramate + NAD+ <=> UDP-N-acetyl-3-(1-carboxyvinyl)-D-glucosamine + NADH + H+ (R03191, EC 1.3.1.98). Catalysed by UDP-N-acetylmuramate dehydrogenase: murB (NTU39_21250).
UDP-N-acetylmuramate => UDP-N-acetylmuramoyl-L-alanine. ATP + UDP-N-acetylmuramate + L-Alanine <=> ADP + Orthophosphate + UDP-N-acetylmuramoyl-L-alanine (R03193, EC 6.3.2.8). Catalysed by UDP-N-acetylmuramate--alanine ligase: murC (NTU39_23910).
UDP-N-acetylmuramoyl-L-alanine => UDP-N-acetylmuramoyl-L-alanyl-D-glutamate. ATP + UDP-N-acetylmuramoyl-L-alanine + D-Glutamate <=> ADP + Orthophosphate + UDP-N-acetylmuramoyl-L-alanyl-D-glutamate (R02783, EC 6.3.2.9). Catalysed by UDP-N-acetylmuramoylalanine--D-glutamate ligase: murD (NTU39_23925).
UDP-N-acetylmuramoyl-L-alanyl-gamma-D-glutamyl-L-lysine + D-Alanyl-D-alanine => UDPMurNAc(oyl-L-Ala-D-gamma-Glu-L-Lys-D-Ala-D-Ala). ATP + UDP-N-acetylmuramoyl-L-alanyl-gamma-D-glutamyl-L-lysine + D-Alanyl-D-alanine <=> ADP + Orthophosphate + UDPMurNAc(oyl-L-Ala-D-gamma-Glu-L-Lys-D-Ala-D-Ala) (R04573, EC 6.3.2.10). Catalysed by UDP-N-acetylmuramoyl-tripeptide--D-alanyl-D-alanine ligase: murF (NTU39_23935).
UDPMurNAc(oyl-L-Ala-D-gamma-Glu-L-Lys-D-Ala-D-Ala) + di-trans,poly-cis-Undecaprenyl phosphate => MurAc(oyl-L-Ala-D-gamma-Glu-L-Lys-D-Ala-D-Ala)-diphospho-undecaprenol. UDPMurNAc(oyl-L-Ala-D-gamma-Glu-L-Lys-D-Ala-D-Ala) + di-trans,poly-cis-Undecaprenyl phosphate <=> UMP + MurAc(oyl-L-Ala-D-gamma-Glu-L-Lys-D-Ala-D-Ala)-diphospho-undecaprenol (R05629, EC 2.7.8.13). Catalysed by phospho-N-acetylmuramoyl-pentapeptide-transferase: mraY (NTU39_23930).
MurAc(oyl-L-Ala-D-gamma-Glu-L-Lys-D-Ala-D-Ala)-diphospho-undecaprenol => Undecaprenyl-diphospho-N-acetylmuramoyl-(N-acetylglucosamine)-L-alanyl-gamma-D-glutamyl-L-lysyl-D-alanyl-D-alanine. MurAc(oyl-L-Ala-D-gamma-Glu-L-Lys-D-Ala-D-Ala)-diphospho-undecaprenol + UDP-N-acetyl-alpha-D-glucosamine <=> Undecaprenyl-diphospho-N-acetylmuramoyl-(N-acetylglucosamine)-L-alanyl-gamma-D-glutamyl-L-lysyl-D-alanyl-D-alanine + UDP (R05662, EC 2.4.1.227). Catalysed by UDP-N-acetylglucosamine--N-acetylmuramyl-(pentapeptide) pyrophosphoryl-undecaprenol N-acetylglucosamine transferase: murG (NTU39_23915).
UDP-N-acetylmuramoyl-L-alanyl-D-glutamate => UDP-N-acetylmuramoyl-L-alanyl-gamma-D-glutamyl-meso-2,6-diaminopimelate. ATP + UDP-N-acetylmuramoyl-L-alanyl-D-glutamate + meso-2,6-Diaminoheptanedioate <=> ADP + Orthophosphate + UDP-N-acetylmuramoyl-L-alanyl-gamma-D-glutamyl-meso-2,6-diaminopimelate (R02788, EC 6.3.2.13). Catalysed by UDP-N-acetylmuramoyl-L-alanyl-D-glutamate--2,6-diaminopimelate ligase: NTU39_23940.
UDP-N-acetylmuramoyl-L-alanyl-gamma-D-glutamyl-meso-2,6-diaminopimelate + D-Alanyl-D-alanine => UDP-N-acetylmuramoyl-L-alanyl-D-glutamyl-6-carboxy-L-lysyl-D-alanyl-D-alanine. ATP + UDP-N-acetylmuramoyl-L-alanyl-gamma-D-glutamyl-meso-2,6-diaminopimelate + D-Alanyl-D-alanine <=> ADP + Orthophosphate + UDP-N-acetylmuramoyl-L-alanyl-D-glutamyl-6-carboxy-L-lysyl-D-alanyl-D-alanine (R04617, EC 6.3.2.10). Catalysed by UDP-N-acetylmuramoyl-tripeptide--D-alanyl-D-alanine ligase: murF.
UDP-N-acetylmuramoyl-L-alanyl-D-glutamyl-6-carboxy-L-lysyl-D-alanyl-D-alanine + di-trans,poly-cis-Undecaprenyl phosphate => Undecaprenyl-diphospho-N-acetylmuramoyl-L-alanyl-D-glutamyl-meso-2,6-diaminopimeloyl-D-alanyl-D-alanine. UDP-N-acetylmuramoyl-L-alanyl-D-glutamyl-6-carboxy-L-lysyl-D-alanyl-D-alanine + di-trans,poly-cis-Undecaprenyl phosphate <=> UMP + Undecaprenyl-diphospho-N-acetylmuramoyl-L-alanyl-D-glutamyl-meso-2,6-diaminopimeloyl-D-alanyl-D-alanine (R05630, EC 2.7.8.13). Catalysed by phospho-N-acetylmuramoyl-pentapeptide-transferase: mraY.
Undecaprenyl-diphospho-N-acetylmuramoyl-L-alanyl-D-glutamyl-meso-2,6-diaminopimeloyl-D-alanyl-D-alanine => Undecaprenyl-diphospho-N-acetylmuramoyl-(N-acetylglucosamine)-L-alanyl-D-glutamyl-meso-2,6-diaminopimeloyl-D-alanyl-D-alanine. Undecaprenyl-diphospho-N-acetylmuramoyl-L-alanyl-D-glutamyl-meso-2,6-diaminopimeloyl-D-alanyl-D-alanine + UDP-N-acetyl-alpha-D-glucosamine <=> Undecaprenyl-diphospho-N-acetylmuramoyl-(N-acetylglucosamine)-L-alanyl-D-glutamyl-meso-2,6-diaminopimeloyl-D-alanyl-D-alanine + UDP (R05032, EC 2.4.1.227). Catalysed by UDP-N-acetylglucosamine--N-acetylmuramyl-(pentapeptide) pyrophosphoryl-undecaprenol N-acetylglucosamine transferase: murG.
UDP-N-acetyl-3-(1-carboxyvinyl)-D-glucosamine => UDP-N-acetylmuramate. UDP-N-acetylmuramate + NADP+ <=> UDP-N-acetyl-3-(1-carboxyvinyl)-D-glucosamine + NADPH + H+ (R03192, EC 1.3.1.98). Catalysed by UDP-N-acetylmuramate dehydrogenase: murB.
D-Alanine <=> D-Alanyl-D-alanine. ATP + 2 D-Alanine <=> ADP + Orthophosphate + D-Alanyl-D-alanine (R01150, EC 6.3.2.4). Catalysed by D-alanine-D-alanine ligase: NTU39_23905.
trans,trans-Farnesyl diphosphate => di-trans,poly-cis-Undecaprenyl diphosphate. trans,trans-Farnesyl diphosphate + 8 Isopentenyl diphosphate <=> di-trans,poly-cis-Undecaprenyl diphosphate + 8 Diphosphate (R06447, EC 2.5.1.31). Catalysed by undecaprenyl diphosphate synthase: uppS (NTU39_12150).
di-trans,poly-cis-Undecaprenyl diphosphate => di-trans,poly-cis-Undecaprenyl phosphate. di-trans,poly-cis-Undecaprenyl diphosphate + H2O <=> di-trans,poly-cis-Undecaprenyl phosphate + Orthophosphate (R05627, EC 3.6.1.27). Catalysed by undecaprenyl-diphosphatase: NTU39_00805, NTU39_22935; undecaprenyl-diphosphatase: NTU39_06750, NTU39_13235.

## Other genes on the map
NTU39_18970: penicillin-binding protein 2 [K03587; EC 3.4.16.4]
NTU39_23945: penicillin-binding protein 2 [K03587; EC 3.4.16.4]
ftsW (NTU39_23920): putative lipid II flippase FtsW [K03588; EC 2.4.99.28]
mtgA (NTU39_23630): monofunctional biosynthetic peptidoglycan transglycosylase [K03814; EC 2.4.99.28]
NTU39_04035: transglycosylase domain-containing protein [K05366; EC 2.4.99.28, 3.4.16.4]
NTU39_16075: penicillin-binding protein 1A [K05366; EC 2.4.99.28, 3.4.16.4]
NTU39_24910: penicillin-binding protein 1A [K05366; EC 2.4.99.28, 3.4.16.4]
pbpC (NTU39_26730): penicillin-binding protein 1C [K05367; EC 2.4.99.28]
mrdA (NTU39_01350): penicillin-binding protein 2 [K05515; EC 3.4.16.4]
rodA (NTU39_01345): peptidoglycan glycosyltransferase [K05837; EC 2.4.99.28]
NTU39_02705: D-alanyl-D-alanine carboxypeptidase [K07258; EC 3.4.16.4]
dacB (NTU39_19760): D-alanyl-D-alanine carboxypeptidase/D-alanyl-D-alanine-endopeptidase [K07259; EC 3.4.16.4, 3.4.21.-]
